7-cyano-7-deazaguanine biosynthesis in Methylobacterium nodulans ORS 2060

Class: Purine metabolism. Proteins placed by automatic annotation (unreviewed entries).

Member: 6-carboxytetrahydropterin synthase (EC 4.1.2.50). Genes: Mnod_6262 (B8IAM2), Mnod_4663 (B8IEF8), Mnod_6746 (B8IG27)
  7,8-dihydroneopterin 3'-triphosphate + H2O = 6-carboxy-5,6,7,8-tetrahydropterin + triphosphate + acetaldehyde + 2 H(+) [RHEA:27966]
Member: 7-carboxy-7-deazaguanine synthase (EC 4.3.99.3). Genes: queE (Mnod_6259, B8IAL9), queE (Mnod_6747, B8IG28)
  6-carboxy-5,6,7,8-tetrahydropterin + H(+) = 7-carboxy-7-carbaguanine + NH4(+) [RHEA:27974]
Member: 7-cyano-7-deazaguanine synthase (EC 6.3.4.20). Genes: queC (Mnod_6264, B8IAM4), queC (Mnod_6745, B8IG26)
  7-carboxy-7-carbaguanine + NH4(+) + 2 ATP = 7-cyano-7-carbaguanine + 2 AMP + 2 diphosphate + 2 H(+) [RHEA:27982]
